# RNA processing > pre-mRNA splicing > spliceosome-associated non-snRNP factor activities > splicing regulatory kinase (PRP4K)

Organism: Ananas comosus
Source: MapMan bin assignment (PLAZA 5.0)

Genes assigned to this bin (1):
- LOC109711783 (serine/threonine-protein kinase prpf4B)

Identifier: 16.2.6.8
Parent bin: RNA processing > pre-mRNA splicing > spliceosome-associated non-snRNP factor activities
